Organism: Oryza sativa Japonica Group
Source: MapMan bin assignment (MapMan store resource 541)

Genes assigned to this bin (1):
- LOC4343634 (cytochrome c6, chloroplastic)

MapMan bin: Photosynthesis > photophosphorylation > Cytb6/f to PS-I electron carriers > cytochrome hemoprotein (Cytc6a)
Identifier: 1.1.3.2
Parent bin: Photosynthesis > photophosphorylation > Cytb6/f to PS-I electron carriers
